A KEGG organism pathway
Organism: Xanthomonas vasicola pv. vasculorum (Prokaryotes > Bacteria > other Gammaproteobacteria > Xanthomonas)
Genes are placed on KEGG's reference pathway by orthology. The organism may not use every step.

[Genes]
- C7V42_06205: glycosyl hydrolase [K01201; EC 3.2.1.45]
- C7V42_07070: alpha-L-fucosidase [K01206; EC 3.2.1.51]
- C7V42_15655: alpha-L-fucosidase [K01206; EC 3.2.1.51]
- C7V42_15675: glycoside hydrolase family 2 protein [K01192; EC 3.2.1.25]
- C7V42_20215: beta-N-acetylglucosaminidase [K01197; EC 3.2.1.35]
- C7V42_15805: N(4)-(beta-N-acetylglucosaminyl)-L-asparaginase [K01444; EC 3.5.1.26]

Name of this pathway: Lysosome - Xanthomonas vasicola pv. vasculorum
KEGG pathway xva04142
Class: Cellular Processes > Transport and catabolism
